DNA replication - Acropora muricata (staghorn coral)
KEGG pathway amua03030
Organism: Acropora muricata (staghorn coral) (Eukaryotes > Animals > other Eumetazoa > Cnidarians)
Genes are placed on KEGG's reference pathway by orthology. The organism may not use every step.
Only part of this genome's gene assignments is listed here.
Class: Genetic Information Processing > Replication and repair

A complex network of interacting proteins and enzymes is required for DNA replication. Generally, DNA replication follows a multistep enzymatic pathway. At the DNA replication fork, a DNA helicase (DnaB or MCM complex) precedes the DNA synthetic machinery and unwinds the duplex parental DNA in cooperation with the SSB or RPA. On the leading strand, replication occurs continuously in a 5 to 3 direction, whereas on the lagging strand, DNA replication occurs discontinuously by synthesis and joining of short Okazaki fragments. In prokaryotes, the leading strand replication apparatus consists of a DNA polymerase (pol III core), a sliding clamp (beta), and a clamp loader (gamma delta complex). The DNA primase (DnaG) is needed to form RNA primers. Normally, during replication of the lagging-strand DNA template, an RNA primer is removed either by an RNase H or by the 5 to 3 exonuclease activity of DNA pol I, and the DNA ligase joins the Okazaki fragments. In eukaryotes, three DNA polymerases (alpha, delta, and epsilon) have been identified. DNA primase forms a permanent complex with DNA polymerase alpha. PCNA and RFC function as a clamp and a clamp loader. FEN 1 and RNase H1 remove the RNA from the Okazaki fragments and DNA ligase I joins the DNA.

## Genes
- 136890407: DNA replication licensing factor MCM5 [K02209; EC 5.6.2.3]
- 136915861: DNA replication licensing factor MCM7 [K02210; EC 5.6.2.3]
- 136927976: DNA replication licensing factor MCM4 [K02212; EC 5.6.2.3]
- 136900424: DNA polymerase alpha subunit B [K02321]
- 136928922: DNA polymerase epsilon subunit 1 [K02324; EC 2.7.7.7]
- 136919667: DNA polymerase delta subunit 1 [K02327; EC 2.7.7.7]
- 136892362: DNA replication licensing factor MCM6 [K02542; EC 5.6.2.3]
- 136931782: DNA polymerase delta subunit 3 [K03504]
- 136912022: DNA polymerase delta subunit 4 [K03505]
- 136899203: DNA polymerase epsilon subunit 4 [K03506; EC 2.7.7.7]
- 136928300: flap endonuclease-1 [K04799; EC 3.1.-.-]
- 136930049: proliferating cell nuclear antigen [K04802]
- 136920386: ribonuclease H2 subunit A [K10743; EC 3.1.26.4]
- 136919531: ribonuclease H2 subunit B [K10744]
- 136919449: ribonuclease H2 subunit C [K10745]
